MapMan bin: Cytoskeleton organisation > nuclear dynamics > nuclear movement > SUN-WIP cytoskeleton-nucleoskeleton-linker complex
Species: Amborella trichopoda
Database: MapMan bin assignment (PLAZA 5.0)
Identifier: 20.4.2.1
Parent bin: Cytoskeleton organisation > nuclear dynamics > nuclear movement
Child terms with annotated genes: Cytoskeleton organisation > nuclear dynamics > nuclear movement > SUN-WIP cytoskeleton-nucleoskeleton-linker complex > inner nuclear envelope component Cter-SUN (1); Cytoskeleton organisation > nuclear dynamics > nuclear movement > SUN-WIP cytoskeleton-nucleoskeleton-linker complex > outer nuclear envelope component WIP (1)

Cytoskeleton organisation > nuclear dynamics > nuclear movement > SUN-WIP cytoskeleton-nucleoskeleton-linker complex > inner nuclear envelope component Cter-SUN (1):
- ATR0307G049

Cytoskeleton organisation > nuclear dynamics > nuclear movement > SUN-WIP cytoskeleton-nucleoskeleton-linker complex > outer nuclear envelope component WIP (1):
ATR0751G003
